Glutathione metabolism in Leptospira congkakensis

Class: Sulfur metabolism. Proteins placed by automatic annotation (unreviewed entries).

Member: gamma-glutamyltransferase (EC 2.3.2.2); glutathione gamma-glutamate hydrolase (EC 3.4.19.13). Genes: ggt (EHQ69_10290, A0A4Z1AFZ2)
  an N-terminal (5-L-glutamyl)-[peptide] + an alpha-amino acid = 5-L-glutamyl amino acid + an N-terminal L-alpha-aminoacyl-[peptide] [RHEA:23904]
  glutathione + H2O = L-cysteinylglycine + L-glutamate [RHEA:28807]
  an S-substituted glutathione + H2O = an S-substituted L-cysteinylglycine + L-glutamate [RHEA:59468]
